# Cell cycle organisation > mitosis and meiosis > meiotic recombination > meiotic crossover > FIGL1-FLIP meiotic crossover regulator complex

Organism: Setaria italica
Source: MapMan bin assignment (PLAZA 5.0)

Cell cycle organisation > mitosis and meiosis > meiotic recombination > meiotic crossover > FIGL1-FLIP meiotic crossover regulator complex > ATPase component FIGL1 (1):
Seita.3G300300

Cell cycle organisation > mitosis and meiosis > meiotic recombination > meiotic crossover > FIGL1-FLIP meiotic crossover regulator complex > component FLIP (2):
- Seita.5G435700
- Seita.9G542800

Identifier: 13.3.5.5.5
Parent bin: Cell cycle organisation > mitosis and meiosis > meiotic recombination > meiotic crossover
Child terms with annotated genes: Cell cycle organisation > mitosis and meiosis > meiotic recombination > meiotic crossover > FIGL1-FLIP meiotic crossover regulator complex > ATPase component FIGL1 (1); Cell cycle organisation > mitosis and meiosis > meiotic recombination > meiotic crossover > FIGL1-FLIP meiotic crossover regulator complex > component FLIP (2)
